Biotin biosynthesis in Streptomyces aquilus

Class: Cofactor biosynthesis. Proteins placed by automatic annotation (unreviewed entries).

Sub-pathway: 7,8-diaminononanoate from 8-amino-7-oxononanoate (SAM route)
Step 1 of 1: adenosylmethionine--8-amino-7-oxononanoate transaminase (EC 2.6.1.62). Genes: bioA (EJC51_08670, A0A3Q9BWD3)
  (8S)-8-amino-7-oxononanoate + S-adenosyl-L-methionine = S-adenosyl-4-methylsulfanyl-2-oxobutanoate + (7R,8S)-7,8-diammoniononanoate [RHEA:16861]

Sub-pathway: biotin from 7,8-diaminononanoate
Step 1 of 2: dethiobiotin synthase (EC 6.3.3.3). Genes: bioD (EJC51_08675, A0A3Q9BZY0)
  (7R,8S)-7,8-diammoniononanoate + CO2 + ATP = (4R,5S)-dethiobiotin + ADP + phosphate + 3 H(+) [RHEA:15805]
Step 2 of 2: biotin synthase (EC 2.8.1.6). Genes: bioB (EJC51_08665, A0A3S9HVQ4)
  (4R,5S)-dethiobiotin + (sulfur carrier)-SH + 2 reduced [2Fe-2S]-[ferredoxin] + 2 S-adenosyl-L-methionine = (sulfur carrier)-H + biotin + 2 5'-deoxyadenosine + 2 L-methionine + 2 oxidized [2Fe-2S]-[ferredoxin] [RHEA:22060]
